Organism: Homo sapiens

Components:
COX7A2L (Cytochrome c oxidase subunit 7A2-like, mitochondrial, UniProt O14548)
OPLAH (5-oxoprolinase, UniProt O14841)
UQCRQ (Cytochrome b-c1 complex subunit 8, UniProt O14949)
CYTB (Cytochrome b, UniProt P00156)
COX6C (Cytochrome c oxidase subunit 6C, UniProt P09669)
COX6A1 (Cytochrome c oxidase subunit 6A1, mitochondrial, UniProt P12074)
COX7A2 (Cytochrome c oxidase subunit 7A2, mitochondrial, UniProt P14406)
ATP1B2 (Sodium/potassium-transporting ATPase subunit beta-2, UniProt P14415)
UQCRB (Cytochrome b-c1 complex subunit 7, UniProt P14927)
COX5A (Cytochrome c oxidase subunit 5A, mitochondrial, UniProt P20674)
UQCRC1 (Cytochrome b-c1 complex subunit 1, mitochondrial, UniProt P31930)
PTGES2 (Prostaglandin E synthase 2, UniProt Q9H7Z7)
CPQ (Carboxypeptidase Q, UniProt Q9Y646)

hu.MAP: huMAP3_14560.1
Evidence: machine learning method evidence used in automatic assertion (ECO:0008004)

Complex: Predicted complex ATP1B2-COX5A-COX6A1-COX6C and others
Complex Portal accession: CPX-15275